Heme biosynthesis in Proteiniclasticum QWL-01

Genome GCF_029590275.1 (Clostridia); 3 of 14 orthologous groups present.

- GlnS, Glutamyl-tRNA synthetase (COG0008; EC 6.1.1.17): P6M73_RS09660 (WP_277852850.1, 493 aa)
  tRNA(Glu) + L-glutamate + ATP = L-glutamyl-tRNA(Glu) + AMP + diphosphate
- HemN, Coproporphyrinogen III oxidase, SAM-dependent (COG0635; EC 1.3.98.3): P6M73_RS04865 (WP_277854987.1, 416 aa), P6M73_RS06825 (WP_277855360.1, 378 aa), P6M73_RS06990 (WP_277855392.1, 499 aa)
  coproporphyrinogen III + 2 S-adenosyl-L-methionine = protoporphyrinogen IX + 2 5'-deoxyadenosine + 2 L-methionine + 2 CO2
- FldA, Protoporphyrinogen IX dehydrogenase (menaquionone) (COG0716; EC 1.3.5.3): P6M73_RS12800 (WP_277853424.1, 142 aa)
  protoporphyrinogen IX + 3 a quinone = protoporphyrin IX + 3 a quinol
Not found in this genome: HemA (COG0373), HemL (COG0001), HemB (COG0113), HemC (COG0181), HemD (COG1587), HemE (COG0407), HemF (COG0408), HemY (COG1232), HemJ (COG1981), HemH (COG0276), CysG2 (COG1648)
